# C5-Branched dibasic acid metabolism - Shewanella woodyi
KEGG pathway swd00660
Organism: Shewanella woodyi (Prokaryotes > Bacteria > other Gammaproteobacteria > Shewanella)
Projected from a reference pathway through KEGG orthologs, so not all of it need apply to this organism.
Class: Metabolism > Carbohydrate metabolism

Isoleucine biosynthesis, pyruvate => 2-oxobutanoate (module M00535, partly present):
1. Pyruvate => (R)-2-Methylmalate. Reaction R07399. No gene is listed for this step.
2. (R)-2-Methylmalate <=> 2-Methylmaleate. (R)-2-Methylmalate <=> 2-Methylmaleate + H2O (R03896, EC 4.2.1.35). Catalysed by 3-isopropylmalate/(R)-2-methylmalate dehydratase large subunit: Swoo_4548; 3-isopropylmalate/(R)-2-methylmalate dehydratase small subunit: Swoo_4547.
3. 2-Methylmaleate <=> D-erythro-3-Methylmalate. 2-Methylmaleate + H2O <=> D-erythro-3-Methylmalate (R03898, EC 4.2.1.35). Catalysed by 3-isopropylmalate/(R)-2-methylmalate dehydratase large subunit: Swoo_4548; 3-isopropylmalate/(R)-2-methylmalate dehydratase small subunit: Swoo_4547.
4. D-erythro-3-Methylmalate <=> 2-Oxobutanoate. 2-Oxobutanoate + CO2 + NADH + H+ <=> D-erythro-3-Methylmalate + NAD+ (R00994, EC 1.1.1.85). Catalysed by 3-isopropylmalate dehydrogenase: Swoo_4549.

Further reactions:
  Pyruvate => (S)-2-Acetolactate. (S)-2-Acetolactate + CO2 <=> 2 Pyruvate (R00226, EC 2.2.1.6). Catalysed by acetolactate synthase I/II/III large subunit: Swoo_1955, Swoo_0442; acetolactate synthase I/III small subunit: Swoo_1954; acetolactate synthase II small subunit: Swoo_0443.
  Itaconate <=> Itaconyl-CoA. ATP + Itaconate + CoA <=> ADP + Orthophosphate + Itaconyl-CoA (R02404, EC 6.2.1.5). Catalysed by succinyl-CoA synthetase alpha subunit: Swoo_1840; succinyl-CoA synthetase beta subunit: Swoo_1839.

Compounds on the reference map, across all species:
Pyruvate; Acetyl-CoA; L-Glutamate; 2-Oxoglutarate; Acetate; Glyoxylate; Propanoyl-CoA; 2-Oxobutanoate; cis-Aconitate; Itaconate; Itaconyl-CoA; 4-Methylene-L-glutamate; (R)-Acetoin; (3S)-Citramalyl-CoA; 4-Methylene-L-glutamine; Mesaconate; 2-Methylmaleate; trans-Aconitate; (R)-2-Methylmalate; (S)-2-Methylmalate; 2-Hydroxyglutarate; Propanoyl phosphate; L-threo-3-Methylaspartate; (S)-2-Acetolactate; L-erythro-3-Methylmalyl-CoA; 2-Methylfumaryl-CoA; L-threo-3-Methylmalate; Methyloxaloacetate; D-threo-3-Methylmalate; D-erythro-3-Methylmalate; Parapyruvate; 4-Hydroxy-4-methylglutamate; 4-Methylene-2-oxoglutarate; 4-Methyl-L-glutamate; 2-Hydroxyparaconate

Related pathways:
  Glycolysis / Gluconeogenesis; Citrate cycle (TCA cycle); Alanine, aspartate and glutamate metabolism; Valine, leucine and isoleucine biosynthesis; Pyruvate metabolism; Propanoate metabolism; Nicotinate and nicotinamide metabolism
